Biotin biosynthesis in Nautilia profundicola AmH

Genome GCF_000021725.1 (Campylobacterota); 6 of 8 orthologous groups present.

- UbiE, Ubiquinone/menaquinone biosynthesis C-methylase UbiE/MenG (COG2226): NAMH_RS03670 (WP_012663513.1, 233 aa), NAMH_RS04390 (WP_015901966.1, 234 aa), NAMH_RS07570 (WP_015902530.1, 241 aa), NAMH_RS08760 (WP_012663746.1, 202 aa)
- BioF, 7-keto-8-aminopelargonate synthetase (COG0156; EC 2.3.1.47): NAMH_RS00630 (WP_015902241.1, 352 aa)
  6-carboxyhexanoyl-[ACP] + L-alanine + H(+) = (8S)-8-amino-7-oxononanoate + holo-[ACP] + CO2
- BioA, Adenosylmethionine-8-amino-7-oxononanoate aminotransferase (COG0161; EC 2.6.1.62): NAMH_RS04795 (WP_012663943.1, 431 aa)
  (8S)-8-amino-7-oxononanoate + S-adenosyl-L-methionine = S-adenosyl-4-methylsulfanyl-2-oxobutanoate + (7R,8S)-7,8-diammoniononanoate
- BioD, Dethiobiotin synthetase (COG0132; EC 6.3.3.3): NAMH_RS07645 (WP_012663446.1, 206 aa)
  (7R,8S)-7,8-diammoniononanoate + CO2 + ATP = (4R,5S)-dethiobiotin + ADP + phosphate + 3 H(+)
- BioB, Biotin synthase (COG0502; EC 2.8.1.6): NAMH_RS00560 (WP_015901898.1, 276 aa)
  (4R,5S)-dethiobiotin + (sulfur carrier)-SH + 2 reduced [2Fe-2S]-[ferredoxin] + 2 S-adenosyl-L-methionine = (sulfur carrier)-H + biotin + 2 5'-deoxyadenosine + 2 L-methionine + 2 oxidized [2Fe-2S]-[ferredoxin]
- BirA2, Biotin-protein ligase (COG0340; EC 6.3.4.15): NAMH_RS01555 (WP_012663516.1, 210 aa)
  biotin + L-lysyl-[protein] + ATP = N(6)-biotinyl-L-lysyl-[protein] + AMP + diphosphate + H(+)
Not found in this genome: CypX (COG2124), BioW (COG1424)
